Organism: Helianthus annuus

Inferred computationally, by protein orthology, from the curated rice pathway; names of forms and residue numbers follow that pathway's proteins.

Steps in order:

Step 1. GA53+O2+alpha-ketoglutarate->GA44+CO2+succinate
GA53 + O2 + 2OG => GA44 + CO2 + SUCCA
Location: cytosol
Catalyst: gibberellin 20-oxidase, gibberellin 2-beta-dioxygenase activity (EC 1.14.11.13)
Where:
  GA53 = gibberellin A53
  2OG = 2-oxoglutarate(2-)
  GA44 = gibberellin A44
  SUCCA = succinate(2-)
  gibberellin 20-oxidase = any of Homologues of gibberellin 2-beta-dioxygenase 7 (LOC_OS07G01340.1), Homologues of oxidoreductase (LOC_OS01G09300.1)
  Homologues of gibberellin 2-beta-dioxygenase 7 (LOC_OS07G01340.1) = any of LOC110938414, LOC110917228
  Homologues of oxidoreductase (LOC_OS01G09300.1) = any of LOC110893993, LOC110916456
Followed by: step 2

Step 2. GA44+alpha-ketoglutarate+O2->GA19+succinate+CO2
GA44 + O2 + 2OG => GA19 + CO2 + SUCCA
Location: cytosol
Catalyst: gibberellin 20-oxidase, gibberellin 2-beta-dioxygenase activity (EC 1.14.11.13)
Where:
  GA19 = gibberellin A19
Followed by: step 4, step 3

Step 3. GA19+O2+alpha-ketoglutarate->GA20+CO2+succinate
GA19 + O2 + 2OG => GA20 + CO2 + SUCCA
Location: cytosol
Where:
  GA20 = gibberellin A20

Step 4. GA19+O2+alpha-ketoglutarate->GA17+succinate+CO2
GA19 + O2 + 2OG => GA17 + CO2 + SUCCA
Location: cytosol
Catalyst: gibberellin 20-oxidase, gibberellin 2-beta-dioxygenase activity (EC 1.14.11.13)
Where:
  GA17 = gibberellin A17

Members (4): LOC110893993, LOC110916456, LOC110917228, LOC110938414

Name of the pathway: Gibberellin biosynthesis III (early C-13 hydroxylation)
Plant Reactome R-HAN-1119294; GO: gibberellin biosynthetic process (GO:0009686)

Part of: Hormone signaling, transport, and metabolism